Organism: Nitrosospira lacus. Proteins placed by automatic annotation (unreviewed entries).

Sub-pathway: GDP-L-fucose from GDP-alpha-D-mannose
Step 2 of 2: GDP-L-fucose synthase (EC 1.1.1.271). Genes: fcl (EBAPG3_001455, A0A1W6SL62)
  GDP-beta-L-fucose + NADP(+) = GDP-4-dehydro-alpha-D-rhamnose + NADPH + H(+) [RHEA:18885]

Pathway: GDP-L-fucose biosynthesis via de novo pathway (nucleotide-sugar biosynthesis) in Nitrosospira lacus.
